KBase model GCF_000385565.1: Terpenoid backbone biosynthesis
Organism: Archaeoglobus sulfaticallidus PM70-1
10 reactions and 5 genes.
The model file names no subsystems; reactions are grouped by the subsystem or pathway that their identifiers have in BiGG, VMH, KEGG or MetaCyc, so a group may be only a fragment of its pathway.

reaction | equation | compartment | EC | gene rule | PMID
rxn01501_c0: (R)-Mevalonate:NADP+ oxidoreductase (CoA acylating) | 2 NADPH + 2 H+ + HMG-CoA → 2 NADP + CoA + Mevalonic acid | cytosol | 1.1.1.34 | - | -
rxn01607_c0: ATP:(R)-mevalonate 5-phosphotransferase | ATP + Mevalonic acid ⇌ ADP + H+ + 5-phosphomevalonate | cytosol | 2.7.1.36 | mvk | -
rxn02322_c0: ATP:(R)-5-phosphomevalonate phosphotransferase | ATP + H+ + 5-phosphomevalonate → ADP + 5-diphosphomevalonate | cytosol | 2.7.4.2 | - | -
rxn00829_c0: ATP:(R)-5-diphosphomevalonate carboxy-lyase (adding ATP; isopentenyl-diphosphate-forming) | ATP + 5-diphosphomevalonate → ADP + Phosphate + CO2 + Isopentenyldiphosphate | cytosol | 4.1.1.33 | - | -
rxn01486_c0: trans,trans-Farnesyl-diphosphate:isopentenyl-diphosphate farnesyltranstransferase | Isopentenyldiphosphate + Farnesyldiphosphate → PPi + H+ + Geranylgeranyl diphosphate | cytosol | 2.5.1.29 | ASULF_RS02655 | -
rxn00830_c0: Isopentenyl-diphosphate delta3-delta2-isomerase | Isopentenyldiphosphate ⇌ DMAPP | cytosol | 5.3.3.2 | fni | -
rxn01213_c0: Dimethylallyl-diphosphate:isopentenyl-diphosphate | Isopentenyldiphosphate + DMAPP → PPi + H+ + Geranyldiphosphate | cytosol | 2.5.1.1 | ASULF_RS02655 | -
rxn01466_c0: Geranyl-diphosphate:isopentenyl-diphosphate geranyltrans-transferase | Isopentenyldiphosphate + Geranyldiphosphate → PPi + H+ + Farnesyldiphosphate | cytosol | 2.5.1.10 | ASULF_RS02655 | -
rxn09345_c0: Undecaprenyl diphosphate synthase | 8 Isopentenyldiphosphate + Farnesyldiphosphate ⇌ 8 PPi + 8 H+ + Bactoprenyl diphosphate | cytosol | 2.5.1.31 | ASULF_RS06335 and uppS | -
rxn13477_c0: (2E,6E)-farnesyl-diphosphate:isopentenyl-diphosphate farnesyltranstransferase (adding 3 isopentenyl units) | 3 Isopentenyldiphosphate + Farnesyldiphosphate → 3 PPi + 3 H+ + all-trans-Hexaprenyl diphosphate | cytosol | 2.5.1.83 | - | -

Genes: ASULF_RS02655, fni, mvk, ASULF_RS06335, uppS